Organism: Molossus molossus. Proteins placed by automatic annotation (unreviewed entries).

Sub-pathway: 5,6,7,8-tetrahydrofolate from 7,8-dihydrofolate
Step 1 of 1: dihydrofolate reductase (EC 1.5.1.3). Genes: HJG59_003859 (A0A7J8IX76)
  (6S)-5,6,7,8-tetrahydrofolate + NADP(+) = 7,8-dihydrofolate + NADPH + H(+) [RHEA:15009]

Pathway: tetrahydrofolate biosynthesis (cofactor biosynthesis) in Molossus molossus.
